# Solute transport > primary active transport > V-type ATPase complex

Organism: Coffea canephora
Source: MapMan bin assignment (PLAZA 5.0)

Solute transport > primary active transport > V-type ATPase complex > membrane V0 subcomplex (8):
- Cc04_g03810
- Cc07_g10510
- Cc00_g20280
- Cc10_g02210
- Cc10_g02040
- Cc10_g02030
- Cc01_g11700
- Cc05_g14430

Solute transport > primary active transport > V-type ATPase complex > peripheral V1 subcomplex (11):
Cc04_g00160 Cc05_g01690 Cc05_g09150 Cc06_g03890 Cc08_g15630 Cc09_g02080 Cc09_g04230 Cc09_g04240 Cc09_g07930 Cc09_g10290 Cc10_g10250

Solute transport > primary active transport > V-type ATPase complex > assembly factor (VMA21) (2):
- Cc10_g11580
- Cc03_g07280

Identifier: 24.1.1
Parent bin: Solute transport > primary active transport
Child terms with annotated genes: Solute transport > primary active transport > V-type ATPase complex > membrane V0 subcomplex (8); Solute transport > primary active transport > V-type ATPase complex > peripheral V1 subcomplex (11); Solute transport > primary active transport > V-type ATPase complex > assembly factor (VMA21) (2)
